# Humidisolicoccus flavus MMS21-DH1MA12

Carbohydrate-active enzymes of this genome, by CAZy family (locus or protein name [GenBank protein]).
Taxonomy ID: 3111414
Lineage: cellular organisms; Bacteria; Bacillati; Actinomycetota; Actinomycetes; Micrococcales; Microbacteriaceae; Humidisolicoccus
Glycoside Hydrolases (GH) in 13 proteins; GlycosylTransferases (GT) in 25 proteins; Carbohydrate Esterases (CE) in 2 proteins; Carbohydrate-Binding Modules (CBM) in 3 proteins

GH1
  U2H20_06005 (fragment) [WTM63529.1]
  U2H20_01355 [WTM64875.1]
  U2H20_06010 (fragment) [WTM63530.1]
GH13
  U2H20_10235 [WTM64330.1]
  U2H20_01140 (GlgX) [WTM64838.1]
  U2H20_01135 [WTM65691.1]
  U2H20_07515 (TreY) [WTM63820.1]
GH65
  U2H20_08490 [WTM64002.1]
GH114
  U2H20_07385 [WTM63796.1]
GH123
  U2H20_10350 [WTM64351.1]
GT2
  U2H20_11240 [WTM64513.1]
  U2H20_00655 [WTM64748.1]
  U2H20_10645 [WTM64406.1]
  U2H20_11215 [WTM64508.1]
  U2H20_00560 [WTM65684.1]
  U2H20_11270 [WTM64519.1]
  U2H20_11210 [WTM64507.1]
  U2H20_02995 [WTM65165.1]
GT2+GT2
  U2H20_11225 [WTM64510.1]
GT4
  U2H20_02885 [WTM65714.1]
  U2H20_05330 [WTM65590.1]
  U2H20_02860 (GlgA) [WTM65142.1]
  U2H20_10960 [WTM64459.1]
  U2H20_01970 (fragment) [WTM64985.1]
GT20
  U2H20_02165 [WTM65018.1]
GT28
  U2H20_03205 [WTM65199.1]
GT39
  U2H20_05685 [WTM65653.1]
GT51
  U2H20_10770 [WTM64427.1]
GT119
  U2H20_03210 [WTM65200.1]
  U2H20_08390 [WTM65763.1]
GTnc
  U2H20_11290 [WTM64523.1]
  U2H20_11205 [WTM64506.1]
  U2H20_07930 [WTM63897.1]
  U2H20_11525 [WTM64568.1]
  U2H20_11190 [WTM64504.1]
CE9
  U2H20_10335 [WTM64348.1]
CE14
  U2H20_11615 (McA) [WTM64586.1]
CBM48+GH13
  U2H20_07510 (TreZ) [WTM63819.1]
  U2H20_01130 (GlgB) [WTM64837.1]
  U2H20_07520 (GlgX) [WTM65755.1]